A KEGG organism pathway
Organism: Corynebacterium occultum (Prokaryotes > Bacteria > Actinomycetota > Corynebacterium)
Genes are placed on KEGG's reference pathway by orthology. The organism may not use every step.

Reactions
* L-Tyrosine <=> 3-(4-Hydroxyphenyl)pyruvate. L-Tyrosine + 2-Oxoglutarate <=> 3-(4-Hydroxyphenyl)pyruvate + L-Glutamate (R00734, EC 2.6.1.9). Catalysed by histidinol-phosphate aminotransferase: pat (COCCU_01250), hisC (COCCU_09160).
* Prephenate => 3-(4-Hydroxyphenyl)pyruvate. Prephenate + NAD+ <=> 3-(4-Hydroxyphenyl)pyruvate + CO2 + NADH + H+ (R01728, EC 1.3.1.12). Catalysed by prephenate dehydrogenase: COCCU_01275.

Name of this pathway: Novobiocin biosynthesis - Corynebacterium occultum
KEGG pathway cok00401
Class: Metabolism > Biosynthesis of other secondary metabolites
